Organism: Clostridium pasteurianum BC1. Proteins placed by automatic annotation (unreviewed entries).

Member: glycerol-3-phosphate dehydrogenase [NAD(P)(+)] (EC 1.1.1.94); glycerol-3-phosphate dehydrogenase (NAD(+)) (EC 1.1.1.8). Genes: gpsA (Clopa_2440, R4K3Z3)
  sn-glycerol 3-phosphate + NAD(+) = dihydroxyacetone phosphate + NADH + H(+) [RHEA:11092]
  sn-glycerol 3-phosphate + NADP(+) = dihydroxyacetone phosphate + NADPH + H(+) [RHEA:11096]

Pathway: glycerophospholipid metabolism (membrane lipid metabolism) in Clostridium pasteurianum BC1.
